Regulon: LOC105054073 targets
Species: Elaeis guineensis
Database: PlantRegMap
Product: trihelix transcription factor GTL1
Method: promoter scan with the factor's binding motif, no further support

Genes with the motif in their promoter (436):
atpF, LOC105032126, LOC105032142, LOC105032178, LOC105032181, LOC105032207, LOC105032313, LOC105032475, LOC105032556, LOC105032596, LOC105032601, LOC105032646, LOC105032660, LOC105032747, LOC105032751, LOC105032857, LOC105033037, LOC105033039, LOC105033046, LOC105033055, LOC105033189, LOC105033358, LOC105033432, LOC105033443, LOC105033461,
LOC105033680, LOC105033691, LOC105033693, LOC105033747, LOC105033768, LOC105033772, LOC105033803, LOC105033815, LOC105033858, LOC105033936, LOC105034012, LOC105034215, LOC105034299, LOC105034357, LOC105034499, LOC105034572, LOC105034722, LOC105034724, LOC105034818, LOC105034911, LOC105034952, LOC105034959, LOC105035014, LOC105035592, LOC105035606,
LOC105035678, LOC105035690, LOC105035796, LOC105036020, LOC105036425, LOC105036478, LOC105036575, LOC105036671, LOC105036677, LOC105036891, LOC105036896, LOC105036907, LOC105037111, LOC105037217, LOC105037347, LOC105037355, LOC105037445, LOC105037446, LOC105037536, LOC105037829, LOC105037945, LOC105037965, LOC105038022, LOC105038040, LOC105038158,
LOC105038192, LOC105038213, LOC105038264, LOC105038297, LOC105038340, LOC105038349, LOC105038536, LOC105038567, LOC105038677, LOC105038696, LOC105038701, LOC105038788, LOC105038893, LOC105038926, LOC105039051, LOC105039053, LOC105039099, LOC105039112, LOC105039233, LOC105039357, LOC105039509, LOC105039574, LOC105039580, LOC105039645, LOC105039654,
LOC105039706, LOC105039747, LOC105039776, LOC105039808, LOC105039813, LOC105039840, LOC105039943, LOC105040044, LOC105040092, LOC105040288, LOC105040306, LOC105040421, LOC105040641, LOC105040662, LOC105040745, LOC105040768, LOC105040865, LOC105040913, LOC105040927, LOC105040941, LOC105041099, LOC105041178, LOC105041206, LOC105041295, LOC105041344,
LOC105041583, LOC105041612, LOC105041653, LOC105041702, LOC105041704, LOC105041841, LOC105041892, LOC105042006, LOC105042035, LOC105042151, LOC105042192, LOC105042212, LOC105042305, LOC105042315, LOC105042321, LOC105042373, LOC105042528, LOC105042574, LOC105042625, LOC105042661, LOC105042669, LOC105042670, LOC105042695, LOC105042716, LOC105042717,
LOC105042802, LOC105042845, LOC105042927, LOC105042975, LOC105042998, LOC105043001, LOC105043128, LOC105043169, LOC105043397, LOC105043420, LOC105043530, LOC105043811, LOC105043823, LOC105043840, LOC105043876, LOC105044148, LOC105044336, LOC105044366, LOC105044371, LOC105044426, LOC105044448, LOC105044545, LOC105044596, LOC105044730, LOC105044731,
LOC105044762, LOC105044838, LOC105044906, LOC105045030, LOC105045094, LOC105045098, LOC105045154, LOC105045271, LOC105045282, LOC105045313, LOC105045361, LOC105045460, LOC105045566, LOC105045595, LOC105045665, LOC105045747, LOC105045797, LOC105045990, LOC105046050, LOC105046120, LOC105046192, LOC105046224, LOC105046233, LOC105046258, LOC105046307,
LOC105046418, LOC105046456, LOC105046559, LOC105046579, LOC105046608, LOC105046704, LOC105046715, LOC105046907, LOC105047092, LOC105047148, LOC105047214, LOC105047309, LOC105047341, LOC105047496, LOC105047502, LOC105047508, LOC105047559, LOC105047567, LOC105047576, LOC105047610, LOC105047621, LOC105047660, LOC105047746, LOC105047798, LOC105047854,
LOC105047856, LOC105047861, LOC105047873, LOC105047885, LOC105047924, LOC105047980, LOC105048122, LOC105048127, LOC105048193, LOC105048202, LOC105048241, LOC105048299, LOC105048403, LOC105048435, LOC105048755, LOC105048840, LOC105048913, LOC105048956, LOC105048997, LOC105049062, LOC105049179, LOC105049205, LOC105049276, LOC105049593, LOC105049615,
LOC105049660, LOC105049899, LOC105049976, LOC105050010, LOC105050091, LOC105050140, LOC105050172, LOC105050219, LOC105050246, LOC105050333, LOC105050339, LOC105050361, LOC105050483, LOC105050519, LOC105050625, LOC105050633, LOC105050641, LOC105050831, LOC105050850, LOC105050857, LOC105050866, LOC105050872, LOC105050892, LOC105051077, LOC105051204,
LOC105051262, LOC105051400, LOC105051402, LOC105051444, LOC105051493, LOC105051508, LOC105051645, LOC105051751, LOC105051782, LOC105051812, LOC105051930, LOC105051932, LOC105052040, LOC105052197, LOC105052212, LOC105052447, LOC105052452, LOC105052799, LOC105052820, LOC105052836, LOC105052841, LOC105052889, LOC105052980, LOC105053108, LOC105053114,
LOC105053245, LOC105053268, LOC105053275, LOC105053509, LOC105053563, LOC105053595, LOC105053630, LOC105053685, LOC105053752, LOC105053763, LOC105053792, LOC105053930, LOC105053935, LOC105054013, LOC105054076, LOC105054079, LOC105054139, LOC105054187, LOC105054233, LOC105054309, LOC105054383, LOC105054426, LOC105054536, LOC105054566, LOC105054640,
LOC105054646, LOC105054760, LOC105054897, LOC105054929, LOC105054951, LOC105054954, LOC105054969, LOC105055018, LOC105055051, LOC105055056, LOC105055191, LOC105055267, LOC105055492, LOC105055495, LOC105055639, LOC105055806, LOC105055835, LOC105056149, LOC105056205, LOC105056275, LOC105056305, LOC105056366, LOC105056488, LOC105056512, LOC105056610,
LOC105056728, LOC105056907, LOC105056914, LOC105056981, LOC105056986, LOC105056988, LOC105056992, LOC105057059, LOC105057197, LOC105057198, LOC105057207, LOC105057227, LOC105057269, LOC105057363, LOC105057443, LOC105057479, LOC105057691, LOC105057977, LOC105058088, LOC105058164, LOC105058250, LOC105058435, LOC105058442, LOC105058476, LOC105058516,
LOC105058968, LOC105058971, LOC105058972, LOC105059042, LOC105059112, LOC105059118, LOC105059197, LOC105059201, LOC105059309, LOC105059358, LOC105059448, LOC105059471, LOC105059483, LOC105059491, LOC105059498, LOC105059526, LOC105059531, LOC105059551, LOC105059573, LOC105059650, LOC105059672, LOC105059682, LOC105059736, LOC105059749, LOC105059887,
LOC105059925, LOC105060141, LOC105060156, LOC105060181, LOC105060233, LOC105060265, LOC105060354, LOC105060355, LOC105060380, LOC105060512, LOC105060589, LOC105060592, LOC105060618, LOC105060694, LOC105060734, LOC105060903, LOC105061000, LOC105061030, LOC105061042, LOC105061140, LOC105061146, LOC105061197, LOC105061292, LOC105061342, LOC105061386,
LOC105061403, LOC105061407, LOC105061490, TRNAD-GUC, TRNAG-GCC, TRNAK-CUU, TRNAP-AGG, TRNAR-UCG, TRNAS-AGA, TRNAT-UGU, TRNAW-CCA
